Tetrahydrofolate biosynthesis in Sphingorhabdus rigui

Class: Cofactor biosynthesis. Proteins placed by automatic annotation (unreviewed entries).

Sub-pathway: 5,6,7,8-tetrahydrofolate from 7,8-dihydrofolate
Step 1 of 1: dihydrofolate reductase (EC 1.5.1.3). Genes: GGR91_000047 (A0A840B0H4)
  (6S)-5,6,7,8-tetrahydrofolate + NADP(+) = 7,8-dihydrofolate + NADPH + H(+) [RHEA:15009]

Not placed at a step:
Other members. Genes: GGR91_001296 (A0A840B3E1)
